One subsystem of EMBL GEMs Tenacibaculum mesophilum DSM 13764, a genome-scale metabolic model of Tenacibaculum mesophilum DSM 13764: 5 reactions and 3 genes.
The model file names no subsystems; reactions are grouped by the subsystem or pathway that their identifiers have in BiGG, VMH, KEGG or MetaCyc, so a group may be only a fragment of its pathway.

reaction | equation | compartment | EC | gene rule | PMID
FMNH2 dependent monooxygenase | Reduced FMN + O2 + Taurine -> Aminoacetaldehyde + FMN + H+ + H2O + Sulfite | cytosol | - | - | -
Aminoacetaldehyde oxidation | Aminoacetaldehyde + H2O + NAD+ -> Glycine + 2 H+ + NADH | cytosol | - | F9Y86_RS01920 | -
Sulfite reductase (NADPH2) | 5 H+ + 3 NADPH + Sulfite -> 3 H2O + Hydrogen sulfide + 3 NADP+ | cytosol | 1.8.1.2 | F9Y86_RS01325 and F9Y86_RS11535 | -
Thiosulfate Reductase | 2 Reduced glutathione + Thiosulfate <-> Oxidized glutathione + Hydrogen sulfide + Sulfite | cytosol | 2.8.1.3 | - | -
Metanesulfonate reductase  NADPH2 | 3 H2O + 3 NADP+ + Methanethiol <-> 4 H+ + Methanesulfonate + 3 NADPH | cytosol | 1.8.2.2 | - | -

Subsystem: Sulfur metabolism